Lipid metabolism > fatty acid biosynthesis > acetyl-CoA carboxylation > polymeric acetyl-CoA carboxylase complex > BC-BCCP-BADC subcomplex > regulatory subunit (BADC)
Marchantia polymorpha, MapMan bin assignment (PLAZA 5.0)

Identifier: 5.1.3.2.3.3
Parent bin: Lipid metabolism > fatty acid biosynthesis > acetyl-CoA carboxylation > polymeric acetyl-CoA carboxylase complex > BC-BCCP-BADC subcomplex

Genes assigned to this bin (2):
- Mapoly0008s0204
- Mapoly0008s0014
